Galactose metabolism in Paenibacillus pini JCM 16418

Class: Carbohydrate metabolism. Proteins placed by automatic annotation (unreviewed entries).

Member: galactokinase (EC 2.7.1.6). Genes: galK (JCM16418_845, W7YEE5)
  alpha-D-galactose + ATP = alpha-D-galactose 1-phosphate + ADP + H(+) [RHEA:13553]
Member: UDP-glucose--hexose-1-phosphate uridylyltransferase (EC 2.7.7.12). Genes: galT (JCM16418_847, W7YWW0)
  alpha-D-galactose 1-phosphate + UDP-alpha-D-glucose = alpha-D-glucose 1-phosphate + UDP-alpha-D-galactose [RHEA:13989]
Member: UDP-glucose 4-epimerase (EC 5.1.3.2). Genes: JCM16418_846 (W7YGY5)
  UDP-alpha-D-glucose = UDP-alpha-D-galactose [RHEA:22168]
